Thiamine diphosphate biosynthesis in Phormidium nigroviride PCC 7112

Class: Cofactor biosynthesis. Proteins placed by automatic annotation (unreviewed entries).

Sub-pathway: thiamine phosphate from 4-amino-2-methyl-5-diphosphomethylpyrimidine and 4-methyl-5-(2-phosphoethyl)-thiazole
Step 1 of 1: thiamine phosphate synthase (EC 2.5.1.3). Genes: thiE (Osc7112_3234, K9VHQ5)
  4-methyl-5-(2-phosphooxyethyl)-thiazole + 4-amino-2-methyl-5-(diphosphooxymethyl)pyrimidine + H(+) = thiamine phosphate + diphosphate [RHEA:22328]
  2-(2-carboxy-4-methylthiazol-5-yl)ethyl phosphate + 4-amino-2-methyl-5-(diphosphooxymethyl)pyrimidine + 2 H(+) = thiamine phosphate + CO2 + diphosphate [RHEA:47848]
  2-[(2R,5Z)-2-carboxy-4-methylthiazol-5(2H)-ylidene]ethyl phosphate + 4-amino-2-methyl-5-(diphosphooxymethyl)pyrimidine + 2 H(+) = thiamine phosphate + CO2 + diphosphate [RHEA:47844]

Sub-pathway: thiamine diphosphate from thiamine phosphate
Step 1 of 1: thiamine-phosphate kinase (EC 2.7.4.16). Genes: thiL (Osc7112_1369, K9VF60)
  thiamine phosphate + ATP = thiamine diphosphate + ADP [RHEA:15913]

Not placed at a step:
Member: glycine oxidase (EC 1.4.3.19). Genes: Osc7112_3493 (K9VID4)
  glycine + O2 + H2O = glyoxylate + H2O2 + NH4(+) [RHEA:11532]
Member: phosphomethylpyrimidine synthase (EC 4.1.99.17). Genes: thiC (Osc7112_3044, K9VIU3)
  5-amino-1-(5-phospho-beta-D-ribosyl)imidazole + S-adenosyl-L-methionine = 4-amino-2-methyl-5-(phosphooxymethyl)pyrimidine + CO + 5'-deoxyadenosine + formate + L-methionine + 3 H(+) [RHEA:24840]
Member: thiazole synthase (EC 2.8.1.10). Genes: thiG (Osc7112_3473, K9VIB1)
  [ThiS sulfur-carrier protein]-C-terminal-Gly-aminoethanethioate + 2-iminoacetate + 1-deoxy-D-xylulose 5-phosphate = [ThiS sulfur-carrier protein]-C-terminal Gly-Gly + 2-[(2R,5Z)-2-carboxy-4-methylthiazol-5(2H)-ylidene]ethyl phosphate + 2 H2O + H(+) [RHEA:26297]
